Pathway: Purine metabolism - Parolsenella catena
KEGG pathway pcat00230
Organism: Parolsenella catena (Prokaryotes > Bacteria > Actinomycetota > Parolsenella)
Projected from a reference pathway through KEGG orthologs, so not all of it need apply to this organism.
Class: Metabolism > Nucleotide metabolism

## De novo purine biosynthesis, PRPP + glutamine => IMP (module M00048, partly present)
1) 5-Phospho-alpha-D-ribose 1-diphosphate + L-Glutamine => 5-Phosphoribosylamine. 5-Phosphoribosylamine + Diphosphate + L-Glutamate <=> L-Glutamine + 5-Phospho-alpha-D-ribose 1-diphosphate + H2O (R01072, EC 2.4.2.14). Catalysed by amidophosphoribosyltransferase: purF (Pcatena_00270).
2) 5-Phosphoribosylamine => 5'-Phosphoribosylglycinamide. ATP + 5-Phosphoribosylamine + Glycine <=> ADP + Orthophosphate + 5'-Phosphoribosylglycinamide (R04144, EC 6.3.4.13). Catalysed by phosphoribosylamine---glycine ligase: purD (Pcatena_00200).
3) 5'-Phosphoribosylglycinamide => 5'-Phosphoribosyl-N-formylglycinamide. 10-Formyltetrahydrofolate + 5'-Phosphoribosylglycinamide <=> Tetrahydrofolate + 5'-Phosphoribosyl-N-formylglycinamide (R04325, EC 2.1.2.2). Catalysed by phosphoribosylglycinamide formyltransferase 1: purN (Pcatena_00290).
4) 5'-Phosphoribosyl-N-formylglycinamide => 2-(Formamido)-N1-(5'-phosphoribosyl)acetamidine. ATP + 5'-Phosphoribosyl-N-formylglycinamide + L-Glutamine + H2O <=> ADP + Orthophosphate + 2-(Formamido)-N1-(5'-phosphoribosyl)acetamidine + L-Glutamate (R04463, EC 6.3.5.3). Catalysed by phosphoribosylformylglycinamidine synthase: purL2 (Pcatena_13680).
5) 2-(Formamido)-N1-(5'-phosphoribosyl)acetamidine => Aminoimidazole ribotide. ATP + 2-(Formamido)-N1-(5'-phosphoribosyl)acetamidine <=> ADP + Orthophosphate + Aminoimidazole ribotide (R04208, EC 6.3.3.1). Catalysed by phosphoribosylformylglycinamidine cyclo-ligase: purM (Pcatena_00280).
6) Aminoimidazole ribotide => 5-Carboxyamino-1-(5-phospho-D-ribosyl)imidazole. Reaction R07404. No gene is listed for this step.
7) 5-Carboxyamino-1-(5-phospho-D-ribosyl)imidazole <=> 1-(5-Phospho-D-ribosyl)-5-amino-4-imidazolecarboxylate (R07405, EC 5.4.99.18). Catalysed by 5-(carboxyamino)imidazole ribonucleotide mutase: purE (Pcatena_00250).
8) 1-(5-Phospho-D-ribosyl)-5-amino-4-imidazolecarboxylate <=> 1-(5'-Phosphoribosyl)-5-amino-4-(N-succinocarboxamide)-imidazole. ATP + 1-(5-Phospho-D-ribosyl)-5-amino-4-imidazolecarboxylate + L-Aspartate <=> ADP + Orthophosphate + 1-(5'-Phosphoribosyl)-5-amino-4-(N-succinocarboxamide)-imidazole (R04591, EC 6.3.2.6). Catalysed by phosphoribosylaminoimidazole-succinocarboxamide synthase: purC (Pcatena_15580).
9) 1-(5'-Phosphoribosyl)-5-amino-4-(N-succinocarboxamide)-imidazole <=> 1-(5'-Phosphoribosyl)-5-amino-4-imidazolecarboxamide. 1-(5'-Phosphoribosyl)-5-amino-4-(N-succinocarboxamide)-imidazole <=> Fumarate + 1-(5'-Phosphoribosyl)-5-amino-4-imidazolecarboxamide (R04559, EC 4.3.2.2). Catalysed by adenylosuccinate lyase: purB (Pcatena_15630).
10) 1-(5'-Phosphoribosyl)-5-amino-4-imidazolecarboxamide => 1-(5'-Phosphoribosyl)-5-formamido-4-imidazolecarboxamide. 10-Formyltetrahydrofolate + 1-(5'-Phosphoribosyl)-5-amino-4-imidazolecarboxamide <=> Tetrahydrofolate + 1-(5'-Phosphoribosyl)-5-formamido-4-imidazolecarboxamide (R04560, EC 2.1.2.3). Catalysed by phosphoribosylaminoimidazolecarboxamide formyltransferase / IMP cyclohydrolase: purH (Pcatena_01050).
11) 1-(5'-Phosphoribosyl)-5-formamido-4-imidazolecarboxamide <=> IMP. IMP + H2O <=> 1-(5'-Phosphoribosyl)-5-formamido-4-imidazolecarboxamide (R01127, EC 3.5.4.10). Catalysed by phosphoribosylaminoimidazolecarboxamide formyltransferase / IMP cyclohydrolase: purH.

## Guanine ribonucleotide biosynthesis, IMP => GDP,GTP (module M00050, partly present)
1) IMP => Xanthosine 5'-phosphate. IMP + NAD+ + H2O <=> Xanthosine 5'-phosphate + NADH + H+ (R01130, EC 1.1.1.205). Catalysed by IMP dehydrogenase: guaB (Pcatena_07110).
2) Xanthosine 5'-phosphate => GMP. ATP + Xanthosine 5'-phosphate + Ammonia <=> AMP + Diphosphate + GMP (R01230, EC 6.3.5.2). Catalysed by GMP synthase (glutamine-hydrolysing): guaA (Pcatena_14720). Alternatively: ATP + Xanthosine 5'-phosphate + L-Glutamine + H2O <=> AMP + Diphosphate + GMP + L-Glutamate (R01231, EC 6.3.5.2). Catalysed by GMP synthase (glutamine-hydrolysing): guaA.
3) GMP <=> GDP. ATP + GMP <=> ADP + GDP (R00332, EC 2.7.4.8). Catalysed by guanylate kinase: gmk (Pcatena_07410).
4) GDP <=> GTP. Reaction R00330. No gene is listed for this step.

## Adenine ribonucleotide degradation, AMP => Urate (module M00958, partly present)
1) AMP => IMP. Reaction R00181. No gene is listed for this step.
2) IMP => Inosine. Reaction R01126. No gene is listed for this step.
3) From the substrate of step 1: AMP => Adenosine. Reaction R00183. No gene is listed for this step.
4) Adenosine => Inosine. Adenosine + H2O <=> Inosine + Ammonia (R01560, EC 3.5.4.4). Catalysed by purine-nucleoside/S-methyl-5'-thioadenosine phosphorylase / adenosine deaminase: Pcatena_06420.
5) Inosine <=> Hypoxanthine. Inosine + Orthophosphate <=> Hypoxanthine + alpha-D-Ribose 1-phosphate (R01863, EC 2.4.2.1). Catalysed by purine-nucleoside phosphorylase: Pcatena_11530; purine-nucleoside/S-methyl-5'-thioadenosine phosphorylase / adenosine deaminase: Pcatena_06420.
6) Hypoxanthine => Xanthine. Hypoxanthine + NAD+ + H2O <=> Xanthine + NADH + H+ (R01768, EC 1.17.1.4). Catalysed by xanthine dehydrogenase molybdenum-binding subunit: pucD_1 (Pcatena_09840); xanthine dehydrogenase FAD-binding subunit: Pcatena_09830; xanthine dehydrogenase iron-sulfur-binding subunit: Pcatena_09820.
7) Xanthine => Urate. Xanthine + NAD+ + H2O <=> Urate + NADH + H+ (R02103, EC 1.17.1.4). Catalysed by xanthine dehydrogenase molybdenum-binding subunit: pucD_1; xanthine dehydrogenase FAD-binding subunit: Pcatena_09830; xanthine dehydrogenase iron-sulfur-binding subunit: Pcatena_09820.

## Adenine ribonucleotide biosynthesis, IMP => ADP,ATP (module M00049, partly present)
1) IMP => N6-(1,2-Dicarboxyethyl)-AMP. GTP + IMP + L-Aspartate <=> GDP + Orthophosphate + N6-(1,2-Dicarboxyethyl)-AMP (R01135, EC 6.3.4.4). Catalysed by adenylosuccinate synthase: purA (Pcatena_00190).
2) N6-(1,2-Dicarboxyethyl)-AMP => AMP. N6-(1,2-Dicarboxyethyl)-AMP <=> Fumarate + AMP (R01083, EC 4.3.2.2). Catalysed by adenylosuccinate lyase: purB.
3) AMP <=> ADP. ATP + AMP <=> 2 ADP (R00127, EC 2.7.4.3). Catalysed by adenylate kinase: adk (Pcatena_02220).
4) ADP <=> ATP. Reaction R00331. No gene is listed for this step.

## Guanine ribonucleotide degradation, GMP => Urate (module M00959, partly present)
1) GMP => Guanosine. Reaction R01227. No gene is listed for this step.
2) Guanosine <=> Guanine. Guanosine + Orthophosphate <=> Guanine + alpha-D-Ribose 1-phosphate (R02147, EC 2.4.2.1). Catalysed by purine-nucleoside phosphorylase: Pcatena_11530; purine-nucleoside/S-methyl-5'-thioadenosine phosphorylase / adenosine deaminase: Pcatena_06420.
3) Guanine => Xanthine. Guanine + H2O <=> Xanthine + Ammonia (R01676, EC 3.5.4.3). Catalysed by guanine deaminase: guaD_2 (Pcatena_09940).
4) Xanthine => Urate. Reaction R02103 (pucD_1, Pcatena_09830, Pcatena_09820), as in step 7 of module M00958.

## Further reactions
* D-Ribose 5-phosphate => 5-Phospho-alpha-D-ribose 1-diphosphate. ATP + D-Ribose 5-phosphate <=> AMP + 5-Phospho-alpha-D-ribose 1-diphosphate (R01049, EC 2.7.6.1). Catalysed by ribose-phosphate pyrophosphokinase: prsA (Pcatena_02700).
* 1-(5'-Phosphoribosyl)-5-amino-4-imidazolecarboxamide <=> 5-Amino-4-imidazolecarboxyamide. 1-(5'-Phosphoribosyl)-5-amino-4-imidazolecarboxamide + Diphosphate <=> 5-Amino-4-imidazolecarboxyamide + 5-Phospho-alpha-D-ribose 1-diphosphate (R04378, EC 2.4.2.7). Catalysed by adenine phosphoribosyltransferase: apt (Pcatena_07860).
* Adenine => Hypoxanthine. Adenine + H2O <=> Hypoxanthine + Ammonia (R01244, EC 3.5.4.2). Catalysed by adenine deaminase: adeC (Pcatena_10930).
* Hypoxanthine => IMP. IMP + Diphosphate <=> Hypoxanthine + 5-Phospho-alpha-D-ribose 1-diphosphate (R01132, EC 2.4.2.8). Catalysed by hypoxanthine phosphoribosyltransferase: hpt (Pcatena_15440).
* Adenine <=> Deoxyadenosine. Deoxyadenosine + Orthophosphate <=> Adenine + 2-Deoxy-D-ribose 1-phosphate (R02557, EC 2.4.2.1). Catalysed by purine-nucleoside phosphorylase: Pcatena_11530.
* dAMP <=> dADP. ATP + dAMP <=> ADP + dADP (R01547, EC 2.7.4.3). Catalysed by adenylate kinase: adk.
* Deoxyinosine <=> Hypoxanthine. Deoxyinosine + Orthophosphate <=> Hypoxanthine + 2-Deoxy-D-ribose 1-phosphate (R02748, EC 2.4.2.1). Catalysed by purine-nucleoside phosphorylase: Pcatena_11530.
* AMP <=> Adenine. AMP + Diphosphate <=> Adenine + 5-Phospho-alpha-D-ribose 1-diphosphate (R00190, EC 2.4.2.7). Catalysed by adenine phosphoribosyltransferase: apt.
* Adenosine <=> Adenine. Adenosine + Orthophosphate <=> Adenine + alpha-D-Ribose 1-phosphate (R01561, EC 2.4.2.1). Catalysed by purine-nucleoside phosphorylase: Pcatena_11530; purine-nucleoside/S-methyl-5'-thioadenosine phosphorylase / adenosine deaminase: Pcatena_06420.
* Xanthine => Xanthosine 5'-phosphate. Xanthosine 5'-phosphate + Diphosphate <=> Xanthine + 5-Phospho-alpha-D-ribose 1-diphosphate (R02142, EC 2.4.2.22, 2.4.2.8). Catalysed by hypoxanthine phosphoribosyltransferase: hpt; xanthine phosphoribosyltransferase: xpt (Pcatena_02610).
* Xanthosine <=> Xanthine. Xanthosine + Orthophosphate <=> Xanthine + alpha-D-Ribose 1-phosphate (R02297, EC 2.4.2.1). Catalysed by purine-nucleoside phosphorylase: Pcatena_11530.
* Carbamoyl phosphate => HCO3- + Ammonia. ATP + Ammonia + HCO3- <=> ADP + Carbamoyl phosphate + H2O (R00150, EC 2.7.2.2). Catalysed by carbamate kinase: arcC (Pcatena_09760).
* ATP => dATP. ATP + Formate <=> dATP + CO2 + H2O (R11634, EC 1.1.98.6). Catalysed by ribonucleoside-triphosphate reductase (formate): nrdD (Pcatena_08750).
* Guanine => GMP. GMP + Diphosphate <=> Guanine + 5-Phospho-alpha-D-ribose 1-diphosphate (R01229, EC 2.4.2.22, 2.4.2.8). Catalysed by hypoxanthine phosphoribosyltransferase: hpt; xanthine phosphoribosyltransferase: xpt.
* dGTP => dGMP. dGTP + H2O <=> dGMP + Diphosphate (R01855, EC 3.6.1.-). Catalysed by XTP/dITP diphosphohydrolase: rdgB (Pcatena_13450).
* dGMP <=> dGDP. ATP + dGMP <=> ADP + dGDP (R02090, EC 2.7.4.8). Catalysed by guanylate kinase: gmk.
* N6-Succino-2-amino-2'-deoxyadenylate => dZMP. N6-Succino-2-amino-2'-deoxyadenylate <=> dZMP + Fumarate (R12851, EC 4.3.2.2). Catalysed by adenylosuccinate lyase: purB.
* dZMP => dZDP. dZMP + ATP <=> dZDP + ADP (R12852, EC 2.7.4.8). Catalysed by guanylate kinase: gmk.
* Deoxyguanosine <=> Guanine. Deoxyguanosine + Orthophosphate <=> Guanine + 2-Deoxy-D-ribose 1-phosphate (R01969, EC 2.4.2.1). Catalysed by purine-nucleoside phosphorylase: Pcatena_11530.
* dGTP => Deoxyguanosine. dGTP + H2O <=> Deoxyguanosine + Triphosphate (R01856, EC 3.1.5.1). Catalysed by dGTPase: Pcatena_08350, Pcatena_09480.
* GTP => Guanosine 3'-diphosphate 5'-triphosphate. ATP + GTP <=> AMP + Guanosine 3'-diphosphate 5'-triphosphate (R00429, EC 2.7.6.5). Catalysed by GTP diphosphokinase / guanosine-3',5'-bis(diphosphate) 3'-diphosphatase: relA (Pcatena_11260).
* Guanosine 3'-diphosphate 5'-triphosphate <=> Guanosine 3',5'-bis(diphosphate). Guanosine 3'-diphosphate 5'-triphosphate + H2O <=> Guanosine 3',5'-bis(diphosphate) + Orthophosphate (R03409, EC 3.6.1.11, 3.6.1.40). Catalysed by exopolyphosphatase / guanosine-5'-triphosphate,3'-diphosphate pyrophosphatase: gppA (Pcatena_01580).
* Guanosine 3',5'-bis(diphosphate) <=> GDP. Guanosine 3',5'-bis(diphosphate) + H2O <=> GDP + Diphosphate (R00336, EC 3.1.7.2). Catalysed by GTP diphosphokinase / guanosine-3',5'-bis(diphosphate) 3'-diphosphatase: relA.
* GTP => dGTP. GTP + Formate <=> dGTP + CO2 + H2O (R11633, EC 1.1.98.6). Catalysed by ribonucleoside-triphosphate reductase (formate): nrdD.
* ITP => IMP. ITP + H2O <=> IMP + Diphosphate (R00720, EC 3.6.1.66). Catalysed by XTP/dITP diphosphohydrolase: rdgB.
* ADP-ribose => D-Ribose 5-phosphate. ADP-ribose + H2O <=> AMP + D-Ribose 5-phosphate (R01054, EC 3.6.1.13, 3.6.1.-). Catalysed by ADP-ribose diphosphatase: Pcatena_00210, nudF (Pcatena_13600).
* alpha-D-Ribose 1-phosphate <=> D-Ribose 5-phosphate (R01057, EC 5.4.2.2). Catalysed by phosphoglucomutase: pgm (Pcatena_12470).
* XTP => Xanthosine 5'-phosphate. XTP + H2O <=> Xanthosine 5'-phosphate + Diphosphate (R02720, EC 3.6.1.66). Catalysed by XTP/dITP diphosphohydrolase: rdgB.
* dITP => 2'-Deoxyinosine 5'-phosphate. dITP + H2O <=> 2'-Deoxyinosine 5'-phosphate + Diphosphate (R03531, EC 3.6.1.66). Catalysed by XTP/dITP diphosphohydrolase: rdgB.

## Modules complete in this genome
* PRPP biosynthesis, ribose-5P => PRPP (M00005)
